Organism: Daucus carota
Source: MapMan bin assignment (PLAZA 5.0)

CNX-CRT cycle (5):
DCAR_025633, DCAR_030005, DCAR_002150, DCAR_025274, DCAR_016330

UDP-glucose glycoprotein glucosyltransferase (1):
DCAR_006698

Alpha-1,2 mannosidase (1):
DCAR_007892

Alpha-1,2 exomannosidase (2):
DCAR_024201, DCAR_026114

MapMan bin: Protein homeostasis > protein quality control > ER Quality Control (ERQC) machinery > calnexin/calreticulin chaperone system
Identifier: 19.1.1.1
Parent bin: Protein homeostasis > protein quality control > ER Quality Control (ERQC) machinery
Child terms with annotated genes: Protein homeostasis > protein quality control > ER Quality Control (ERQC) machinery > calnexin/calreticulin chaperone system > CNX-CRT cycle (5); Protein homeostasis > protein quality control > ER Quality Control (ERQC) machinery > calnexin/calreticulin chaperone system > UDP-glucose glycoprotein glucosyltransferase (UGGT) (1); Protein homeostasis > protein quality control > ER Quality Control (ERQC) machinery > calnexin/calreticulin chaperone system > alpha-1,2 mannosidase (MNS) (1); Protein homeostasis > protein quality control > ER Quality Control (ERQC) machinery > calnexin/calreticulin chaperone system > alpha-1,2 exomannosidase (MNL) (2)
